# External stimuli response > temperature > cold response

Organism: Zostera marina
Source: MapMan bin assignment (PLAZA 5.0)

External stimuli response > temperature > cold response > cold sensor (COLD1) (1):
Zosma06g02150

External stimuli response > temperature > cold response > cold-responsive mRNA chaperone (CSD) (2):
Zosma05g30980, Zosma01g22080

External stimuli response > temperature > cold response > ICE-CBF cold acclimation transcriptional cascade (3):
- Zosma01g25620
- Zosma02g25040
- Zosma03g21540

Identifier: 26.4.3
Parent bin: External stimuli response > temperature
Child terms with annotated genes: External stimuli response > temperature > cold response > cold sensor (COLD1) (1); External stimuli response > temperature > cold response > cold-responsive mRNA chaperone (CSD) (2); External stimuli response > temperature > cold response > ICE-CBF cold acclimation transcriptional cascade (3)
